Base excision repair - Pseudobutyrivibrio xylanivorans
KEGG pathway pxv03410
Organism: Pseudobutyrivibrio xylanivorans (Prokaryotes > Bacteria > Clostridia > Pseudobutyrivibrio)
Genes are placed on KEGG's reference pathway by orthology. The organism may not use every step.
Class: Genetic Information Processing > Replication and repair

[Genes]
FXF36_13480: hypothetical protein [K03660; EC 3.2.2.-, 4.2.99.18]
FXF36_06275: endonuclease III [K10773; EC 3.2.2.-, 4.2.99.18]
FXF36_08260: uracil-DNA glycosylase [K03648; EC 3.2.2.27]
xth (FXF36_11410): exodeoxyribonuclease III [K01142; EC 3.1.11.2]
FXF36_09610: deoxyribonuclease IV [K01151; EC 3.1.21.2]
recJ (FXF36_06730): single-stranded-DNA-specific exonuclease RecJ [K07462; EC 3.1.-.-]
ligA (FXF36_13380): NAD-dependent DNA ligase LigA [K01972; EC 6.5.1.2]
